AGORA2 Prevotellaceae bacterium Marseille P2826: Glycolysis/gluconeogenesis
Organism: Prevotellaceae bacterium Marseille P2826
21 reactions and 14 genes.
Reactions are grouped by the subsystem they have in other AGORA2 strains.

- Acetate + ATP + CoA => Acetyl-CoA + AMP + Diphosphate in the cytoplasm. Acetyl Coenzyme A Synthetase (EC 6.2.1.1), encoded by BQ2633_RS00450.
- D-Glycerate 2-phosphate <=> H2O + Phosphoenolpyruvate in the cytoplasm. Enolase (EC 4.2.1.11), encoded by BQ2633_RS05790.
- ADP + H+ + Phosphoenolpyruvate => ATP + Pyruvate in the cytoplasm. Pyruvate Kinase (EC 2.7.1.40), encoded by BQ2633_RS08315.
- ATP + phosphate + Pyruvate => AMP + H+ + Phosphoenolpyruvate + Diphosphate in the cytoplasm. Pyruvate,phosphate dikinase. (EC 2.7.9.1), encoded by BQ2633_RS03815.
- GDP + H+ + Phosphoenolpyruvate => GTP + Pyruvate in the cytoplasm. GTP:Pyruvate O2-Phosphotransferase (EC 2.7.1.40), encoded by BQ2633_RS08315.
- CDP + H+ + Phosphoenolpyruvate => CTP + Pyruvate in the cytoplasm. CTP:Pyruvate O2-Phosphotransferase (EC 2.7.1.40), encoded by BQ2633_RS08315.
- H+ + Phosphoenolpyruvate + UDP => Pyruvate + UTP in the cytoplasm. UTP:Pyruvate O2-Phosphotransferase (EC 2.7.1.40), encoded by BQ2633_RS08315.
- dADP + H+ + Phosphoenolpyruvate => dATP + Pyruvate in the cytoplasm. DATP:Pyruvate O2-Phosphotransferase (EC 2.7.1.40), encoded by BQ2633_RS08315.
- dGDP + H+ + Phosphoenolpyruvate => dGTP + Pyruvate in the cytoplasm. DATP:Pyruvate O2-Phosphotransferase (EC 2.7.1.40), encoded by BQ2633_RS08315.
- beta D-glucose <=> D-glucose in the cytoplasm. aldose 1-epimerase (glucose), reversible (EC 5.1.3.3), encoded by BQ2633_RS03185.
- ATP + D-Tagatose 6-phosphate => ADP + H+ + D-Tagatose 1,6-biphosphate in the cytoplasm. Phosphofructokinase (EC 2.7.1.11), encoded by BQ2633_RS01710.
- D-Glycerate 2-phosphate <=> 3-Phospho-D-glycerate in the cytoplasm. Phosphoglycerate Mutase (EC 5.4.2.1, 5.4.2.11, 5.4.2.12), encoded by BQ2633_RS06315.
- 3-Phospho-D-glycerate + ATP <=> 3-Phospho-D-glyceroyl phosphate + ADP in the cytoplasm. Phosphoglycerate Kinase (EC 2.7.2.3), encoded by BQ2633_RS02765.
- Glyceraldehyde 3-phosphate + NAD+ + phosphate <=> 3-Phospho-D-glyceroyl phosphate + H+ + NADH in the cytoplasm. Glyceraldehyde-3-Phosphate Dehydrogenase (EC 1.2.1.12, 1.2.1.59), encoded by BQ2633_RS03660.
- D-Glucose 1-phosphate <=> D-Glucose 6-phosphate in the cytoplasm. Phosphoglucomutase (EC 5.4.2.2, 5.4.2.5, 5.4.2.8), encoded by BQ2633_RS01365.
- D-Glucose 6-phosphate <=> D-Fructose 6-phosphate in the cytoplasm. Glucose-6-Phosphate Isomerase (EC 5.3.1.9), encoded by BQ2633_RS04035.
- beta-D-glucose 6-phosphate <=> D-Fructose 6-phosphate in the cytoplasm. beta-D-Glucose 6-phosphate ketol-isomerase (EC 5.3.1.9), encoded by BQ2633_RS04035.
- ATP + D-Fructose 6-phosphate => ADP + D-Fructose 1,6-bisphosphate + H+ in the cytoplasm. Phosphofructokinase (EC 2.7.1.11), encoded by BQ2633_RS01710.
- D-Fructose 1,6-bisphosphate <=> Dihydroxyacetone phosphate + Glyceraldehyde 3-phosphate in the cytoplasm. Fructose-Bisphosphate Aldolase (EC 4.1.2.13), encoded by BQ2633_RS00910.
- Dihydroxyacetone phosphate <=> Glyceraldehyde 3-phosphate in the cytoplasm. Triose-Phosphate Isomerase (EC 5.3.1.1), encoded by BQ2633_RS00870.
- beta D-Glucose 1-phosphate <=> beta-D-glucose 6-phosphate in the cytoplasm. phosphoglucomutase (EC 5.4.2.2), encoded by BQ2633_RS04040.